Glutathione metabolism in Bradyrhizobium hipponense

Class: Sulfur metabolism. Proteins placed by automatic annotation (unreviewed entries).

Member: gamma-glutamyltransferase (EC 2.3.2.2); glutathione gamma-glutamate hydrolase (EC 3.4.19.13). Genes: ggt (FXV83_33395, A0A5S4YEA8)
  an N-terminal (5-L-glutamyl)-[peptide] + an alpha-amino acid = 5-L-glutamyl amino acid + an N-terminal L-alpha-aminoacyl-[peptide] [RHEA:23904]
  glutathione + H2O = L-cysteinylglycine + L-glutamate [RHEA:28807]
  an S-substituted glutathione + H2O = an S-substituted L-cysteinylglycine + L-glutamate [RHEA:59468]
Member: glutathione gamma-glutamate hydrolase (EC 3.4.19.13); gamma-glutamyltransferase (EC 2.3.2.2). Genes: ggt (FXV83_33890, A0A5S4YDS5)
  glutathione + H2O = L-cysteinylglycine + L-glutamate [RHEA:28807]
  an S-substituted glutathione + H2O = an S-substituted L-cysteinylglycine + L-glutamate [RHEA:59468]
  an N-terminal (5-L-glutamyl)-[peptide] + an alpha-amino acid = 5-L-glutamyl amino acid + an N-terminal L-alpha-aminoacyl-[peptide] [RHEA:23904]
